EMBL GEMs Flavobacterium soli DSM 19725: Cysteine Metabolism
Organism: Flavobacterium soli DSM 19725
14 reactions and 23 genes.
The model file names no subsystems; reactions are grouped by the subsystem or pathway that their identifiers have in BiGG, VMH, KEGG or MetaCyc, so a group may be only a fragment of its pathway.

1. Alanyl aminopeptidase (cys-gly), EC 3.4.13.18
   Cys-Gly + H2O => L-Cysteine + Glycine  (cytosol)
   Genes: WP_026703847.1 or WP_026704017.1 or WP_026704986.1 or WP_026705361.1 or WP_026705402.1 or WP_026706139.1

2. Cysteine synthase  Thiosulfate, EC 2.5.1.47, 2.5.1.49, 4.2.99.8
   O-Acetyl-L-serine + Reduced thioredoxin + Thiosulfate <=> Acetate + L-Cysteine + H+ + Sulfite + Oxidized thioredoxin  (cytosol)
   Genes: WP_026704777.1

3. Cysteine Desulfhydrase, EC 4.4.1.8
   L-Cysteine + H2O => Hydrogen sulfide + Ammonium + Pyruvate  (cytosol)
   Genes: WP_026704856.1 or WP_035694074.1 or WP_084625897.1

4. Cysteine synthase, EC 2.5.1.65
   O-Acetyl-L-serine + Hydrogen sulfide => Acetate + L-Cysteine + H+  (cytosol)
   Genes: WP_026704777.1 or WP_035694398.1

5. Cysteine desulfurase
   L-Cysteine => L-Alanine + Sulfur  (cytosol)
   Genes: WP_026705402.1

6. Cysteine transaminase, EC 2.6.1.3
   2-Oxoglutarate + L-Cysteine <=> L-Glutamate + Mercaptopyruvate  (cytosol)
   Genes: WP_026704450.1

7. Cysteine synthase, EC 2.5.1.47, 2.5.1.65
   O-Acetyl-L-serine + Hydrogen sulfide => Acetate + L-Cysteine  (cytosol)
   Genes: WP_026704777.1

8. Sulfite reductase  NADPH2, EC 1.8.1.2
   5 H+ + 3 NADPH + Sulfite => 3 H2O + Hydrogen sulfide + 3 NADP+  (cytosol)
   Genes: WP_026704863.1 or (WP_026704780.1 and WP_084625942.1)

9. Sulfate adenyltransferase, EC 2.7.7.4
   ATP + GTP + H2O + Sulfate => Adenosine 5'-phosphosulfate + GDP + Phosphate + Diphosphate  (cytosol)
   Genes: WP_026704160.1 or (WP_026704774.1 and WP_026704775.1)

10. Adenylyl-sulfate kinase, EC 2.7.1.25
   Adenosine 5'-phosphosulfate + ATP => ADP + H+ + 3'-Phosphoadenylyl sulfate  (cytosol)
   Genes: WP_026706283.1 or (WP_026704774.1 and WP_026704775.1)

11. Phosphoadenylyl-sulfate reductase (thioredoxin), EC 1.8.4.8
   3'-Phosphoadenylyl sulfate + Reduced thioredoxin => 2 H+ + Adenosine 3',5'-bisphosphate + Sulfite + Oxidized thioredoxin  (cytosol)
   Genes: WP_026703432.1

12. 3',5'-bisphosphate nucleotidase, EC 3.1.3.7
   H2O + Adenosine 3',5'-bisphosphate => AMP + Phosphate  (cytosol)
   Genes: WP_026704492.1

13. Serine O-acetyltransferase, EC 2.3.1.30
   Acetyl-CoA + L-Serine <=> O-Acetyl-L-serine + CoA  (cytosol)
   Genes: WP_026704776.1 or WP_026706191.1

14. O-acetyl-L-serine sulfhydrylase, EC 2.5.1.47
   O-Acetyl-L-serine + Thiosulfate => Acetate + S-Sulfo-L-cysteine  (cytosol)
   Genes: WP_026704777.1